EMBL GEMs Buchnera aphidicola Cinara pseudotaxifoliae BCipseudotaxifoliae: Transport, Outer Membrane Porin
Organism: Buchnera aphidicola Cinara pseudotaxifoliae BCipseudotaxifoliae
10 reactions.
The model file names no subsystems; reactions are grouped by the subsystem or pathway that their identifiers have in BiGG, VMH, KEGG or MetaCyc, so a group may be only a fragment of its pathway.

reaction | equation | compartment | EC | gene rule | PMID
COBALT2tex: Cobalt (Co+2) transport via diffusion (extracellular to periplasm) | Co2+ [extracellular space] ⇌ Co2+ [periplasm] | several | - | - | -
GLYC2Ptex: Glycerol-2-phosphate transport via diffusion (extracellular to periplasm) | Glycerol 2-phosphate [extracellular space] ⇌ Glycerol 2-phosphate [periplasm] | several | - | - | -
GLYC3Ptex: Glycerol-3-phosphate transport via diffusion (extracellular to periplasm) | Glycerol 3-phosphate [extracellular space] ⇌ Glycerol 3-phosphate [periplasm] | several | - | - | -
GTHRDtex: Glutathione transport via diffusion (extracellular to periplasm) | Reduced glutathione [extracellular space] ⇌ Reduced glutathione [periplasm] | several | - | - | -
H2Otex: H2O transport via diffusion (extracellular to periplasm) | H2O [extracellular space] ⇌ H2O [periplasm] | several | - | none (spontaneous) | -
H2Stex: H2s transport via diffusion (extracellular to periplasm) | Hydrogen sulfide [extracellular space] ⇌ Hydrogen sulfide [periplasm] | several | - | - | -
NH4tex: Ammonia transport via diffusion (extracellular to periplasm) | Ammonium [extracellular space] ⇌ Ammonium [periplasm] | several | - | none (spontaneous) | -
NO2tex: Nitrite transport via diffusion (extracellular to periplasm) | Nitrite [extracellular space] ⇌ Nitrite [periplasm] | several | - | - | -
PYDAMtex: Pyridoxamine transport via diffusion (extracellular) | Pyridoxamine [extracellular space] ⇌ Pyridoxamine [periplasm] | several | - | - | -
TETtex: Tetrathionate transport via diffusion extracellular to periplasm | Tetrathionate [extracellular space] ⇌ Tetrathionate [periplasm] | several | - | - | -